Ligases: forming carbon-nitrogen bonds (EC 6.3) in the metabolic network rhea_HALSA of Halobacterium salinarum (strain ATCC 700922 / JCM 11081 / NRC-1) (Halobacterium halobium)

- glutamine synthetase: ADP + H(+) + L-glutamine + phosphate <=> ATP + NH4(+) + L-glutamate [generic compartment 1]. Genes: glnA. EC 6.3.1.2
- glutamate--cysteine ligase: ADP + gamma-L-glutamyl-L-cysteine + H(+) + phosphate <=> ATP + L-cysteine + L-glutamate [generic compartment 1]. Genes: VNG_RS05450. EC 6.3.2.2
- tetrahydrofolate synthase: (6S)-5,6,7,8-tetrahydrofolyl-(gamma-L-Glu)(n) + ATP + L-glutamate <=> (6S)-5,6,7,8-tetrahydrofolyl-(gamma-L-Glu)(n+1) + ADP + phosphate [generic compartment 1]. Genes: folP. EC 6.3.2.17
- asparaginyl-tRNA synthase (glutamine-hydrolyzing): L-aspartyl-tRNA(Asn) + ATP + L-glutamine + H2O <=> ADP + L-glutamate + L-Asparaginyl-tRNA(Asn) + phosphate [generic compartment 1]. Genes: gatB or gatC. EC 6.3.5.6
- phosphoribosylformylglycinamidine synthase: N(2)-formyl-N(1)-(5-phospho-beta-D-ribosyl)glycinamide + ATP + L-glutamine + H2O <=> ADP + 2-formamido-N(1)-(5-O-phospho-beta-D-ribosyl)acetamidine + H(+) + L-glutamate + phosphate [generic compartment 1]. Genes: purQ or purL. EC 6.3.5.3
- glutaminyl-tRNA synthase (glutamine-hydrolyzing): L-glutamyl-tRNA(Gln) + ATP + L-glutamine + H2O <=> ADP + L-glutamate + L-Glutaminyl-tRNA(Gln) + phosphate [generic compartment 1]. Genes: gatA or gatB or gatC or gatD or gatE. EC 6.3.5.7
- 7-cyano-7-deazaguanine synthase: ADP + H(+) + 7-cyano-7-carbaguanine + phosphate + H2O <=> ATP + NH4(+) + 7-carboxy-7-carbaguanine [generic compartment 1]. Genes: queC. EC 6.3.4.20
- GMP synthase (glutamine-hydrolyzing): GMP + diphosphate + AMP + 2 H(+) + L-glutamate <=> XMP + ATP + L-glutamine + H2O [generic compartment 1]. Genes: VNG_RS00935 or guaA. EC 6.3.5.2
- NAD(+) synthase: deamido-NAD(+) + ATP + NH4(+) <=> diphosphate + NAD(+) + AMP + H(+) [generic compartment 1]. Genes: VNG_RS07865. EC 6.3.1.5
- CTP synthase (glutamine hydrolyzing): UTP + ATP + NH4(+) <=> CTP + ADP + 2 H(+) + phosphate [generic compartment 1]. Genes: VNG_RS07090. EC 6.3.4.2
- CTP synthase (glutamine hydrolyzing): UTP + ATP + L-glutamine + H2O <=> CTP + ADP + 2 H(+) + L-glutamate + phosphate [generic compartment 1]. Genes: VNG_RS07090. EC 6.3.4.2
- cobyrinate a,c-diamide synthase (glutamine-hydrolyzing): 2 ADP + Cob(II)yrinate diamide + 2 H(+) + 2 L-glutamate + 2 phosphate <=> 2 ATP + cob(II)yrinate + 2 L-glutamine + 2 H2O [generic compartment 1]. Genes: VNG_RS06120. EC 6.3.5.11
- argininosuccinate synthase: diphosphate + AMP + Argininosuccinic acid <=> L-aspartate + ATP + L-citrulline [generic compartment 1]. Genes: VNG_RS09535. EC 6.3.4.5
- phosphoribosylaminoimidazolesuccinocarboxamide synthase: (2S)-2-[5-amino-1-(5-phospho-beta-D-ribosyl)imidazole-4-carboxamido]succinate + ADP + 2 H(+) + phosphate <=> L-aspartate + ATP + 5-amino-1-(5-phospho-D-ribosyl)imidazole-4-carboxylate [generic compartment 1]. Genes: VNG_RS07530. EC 6.3.2.6
- coenzyme F420-0:L-glutamate ligase: GDP + oxidized coenzyme F420-1 + H(+) + phosphate <=> GTP + oxidized coenzyme F420-0 + L-glutamate [generic compartment 1]. Genes: VNG_RS10115. EC 6.3.2.31
- coenzyme F420-1:gamma-L-glutamate ligase: GDP + oxidized coenzyme F420-2 + H(+) + phosphate <=> GTP + oxidized coenzyme F420-1 + L-glutamate [generic compartment 1]. Genes: VNG_RS10115. EC 6.3.2.34
- adenylosuccinate synthase: IMP + GTP + L-aspartate + 2 H(+) <=> GDP + N6-(1,2-Dicarboxyethyl)-AMP + phosphate [generic compartment 1]. Genes: VNG_RS04245. EC 6.3.4.4
- carbamoyl-phosphate synthase (glutamine-hydrolyzing): hydrogencarbonate + 2 ATP + L-glutamine + H2O <=> 2 ADP + carbamoyl phosphate + 2 H(+) + L-glutamate + phosphate [generic compartment 1]. Genes: carA or carB. EC 6.3.5.5, 6.3.4.16
- carbamoyl-phosphate synthase (ammonia): hydrogencarbonate + 2 ATP + NH4(+) <=> 2 ADP + carbamoyl phosphate + 2 H(+) + phosphate [generic compartment 1]. Genes: carB. EC 6.3.4.16, 6.3.5.5
